Nitrate reduction (assimilation) in Pseudomonas arsenicoxydans

Class: Nitrogen metabolism. Proteins placed by automatic annotation (unreviewed entries).

Other members. Genes: CUN61_14380 (A0A4P6G396), CUN61_19640 (A0A4P6G982)
